Organism: Capsicum annuum
Source: MapMan bin assignment (PLAZA 5.0)

Genes assigned to this bin (2):
- CAN.G1489.5
- CAN.G822.7

MapMan bin: Vesicle trafficking > endocytic trafficking > ubiquitylated cargo adaptation > cargo deubiquitination > deubiquitinase recruiting protein (BRO1)
Identifier: 22.4.3.2.2
Parent bin: Vesicle trafficking > endocytic trafficking > ubiquitylated cargo adaptation > cargo deubiquitination
